One carbon pool by folate in Rhodotorula diobovata
Subsystem of Rhodotorula_diobovata_UCD-FST_08-225_GCA_006352295.1-O--247.306813908528 (zoey-rw/soil_microbe_GEMs), a genome-scale metabolic model of Rhodotorula diobovata. It holds 8 reactions and 6 genes.
The model file names no subsystems; reactions are grouped by the subsystem or pathway that their identifiers have in BiGG, VMH, KEGG or MetaCyc, so a group may be only a fragment of its pathway.

1. 5-methyltetrahydrofolate:NAD+ oxidoreductase (1.5.1.20)
   5-methyltetrahydrofolate(2-) + NAD(1-) <-> H+ + (6R)-5,10-methylenetetrahydrofolate(2-) + NADH(2-)  (cytosol)
   Genes: TNY22511.1 or TNY18238.1

2. 5.10-methylenetetrahydrofolate:NAD+ oxidoreductase (1.5.1.15)
   (6R)-5,10-methylenetetrahydrofolate(2-) + NAD(1-) <-> (6R)-5,10-methenyltetrahydrofolate + NADH(2-)  (cytosol)
   Genes: TNY18140.1

3. S-Aminomethyldihydrolipoylprotein:(6S)-tetrahydrofolate aminomethyltransferase (ammonia-forming) (2.1.2.10)
   H2O + (6R)-5,10-methenyltetrahydrofolate -> (6S)-5-formyltetrahydrofolate + H+  (cytosol)
   Genes: TNY20415.1

4. 5-Formyltetrahydrofolate:L-glutamate N-formiminotransferase (2.1.2.5)
   (6S)-5-formyltetrahydrofolate + L-glutamate <-> (6S)-5,6,7,8-tetrahydrofolate + N-formyl-L-glutamate + H+  (cytosol)

5. 5.6.7.8-tetrahydrofolate:NAD+ oxidoreductase (1.5.1.3)
   NAD(1-) + (6S)-5,6,7,8-tetrahydrofolate <-> dihydrofolate(2-) + H+ + NADH(2-)  (cytosol)
   Genes: TNY21796.1

6. 5.10-Methenyltetrahydrofolate 5-hydrolase (decyclizing) (3.5.4.9)
   10-formyltetrahydrofolate(2-) + H+ <-> H2O + (6R)-5,10-methenyltetrahydrofolate  (cytosol)
   Genes: TNY19809.1

7. dihydrofolate:NAD+ oxidoreductase (1.5.1.3)
   dihydrofolate(2-) + NAD(1-) <-> folate(2-) + H+ + NADH(2-)  (mitochondrion)
   Genes: TNY21796.1

8. 5.10-Methenyltetrahydrofolate 5-hydrolase (decyclizing) (3.5.4.9)
   10-formyltetrahydrofolate(2-) + H+ <-> H2O + (6R)-5,10-methenyltetrahydrofolate  (mitochondrion)
   Genes: TNY19809.1